UMP biosynthesis via de novo pathway in Methylobacterium radiodurans

Class: Pyrimidine metabolism. Proteins placed by automatic annotation (unreviewed entries).

Sub-pathway: (S)-dihydroorotate from bicarbonate
Step 1 of 3: carbamoyl-phosphate synthase (glutamine-hydrolyzing) (EC 6.3.5.5); glutaminase (EC 3.5.1.2). Genes: carA (DK427_10465, A0A2U8W122)
  hydrogencarbonate + L-glutamine + 2 ATP + H2O = carbamoyl phosphate + L-glutamate + 2 ADP + phosphate + 2 H(+) [RHEA:18633]
  L-glutamine + H2O = L-glutamate + NH4(+) [RHEA:15889]
Step 1 of 3: carbamoyl-phosphate synthase (glutamine-hydrolyzing) (EC 6.3.5.5); carbamoyl-phosphate synthase (ammonia) (EC 6.3.4.16). Genes: carB (DK427_10270, A0A2U8VQU7)
  hydrogencarbonate + L-glutamine + 2 ATP + H2O = carbamoyl phosphate + L-glutamate + 2 ADP + phosphate + 2 H(+) [RHEA:18633]
  hydrogencarbonate + NH4(+) + 2 ATP = carbamoyl phosphate + 2 ADP + phosphate + 2 H(+) [RHEA:18029]
Step 2 of 3: aspartate carbamoyltransferase (EC 2.1.3.2). Genes: pyrB (DK427_21925, A0A2U8VWA2)
  carbamoyl phosphate + L-aspartate = N-carbamoyl-L-aspartate + phosphate + H(+) [RHEA:20013]
Step 3 of 3: dihydroorotase (EC 3.5.2.3). Genes: pyrC (DK427_21920, A0A2U8W135)
  (S)-dihydroorotate + H2O = N-carbamoyl-L-aspartate + H(+) [RHEA:24296]

Sub-pathway: orotate from (S)-dihydroorotate (quinone route)
Step 1 of 1: dihydroorotate dehydrogenase (quinone) (EC 1.3.5.2). Genes: DK427_10165 (A0A2U8VSC4)
  (S)-dihydroorotate + a quinone = orotate + a quinol [RHEA:30187]

Sub-pathway: UMP from orotate
Step 1 of 2: orotate phosphoribosyltransferase (EC 2.4.2.10). Genes: pyrE (DK427_11710, A0A2U8VRI1)
  orotidine 5'-phosphate + diphosphate = orotate + 5-phospho-alpha-D-ribose 1-diphosphate [RHEA:10380]
Step 2 of 2: orotidine-5'-phosphate decarboxylase (EC 4.1.1.23). Genes: pyrF (DK427_20430, A0A2U8VVG3)
  orotidine 5'-phosphate + H(+) = UMP + CO2 [RHEA:11596]
